# Amino acid metabolism > biosynthesis > pyruvate family > alanine

Organism: Trifolium pratense
Source: MapMan bin assignment (PLAZA 5.0)

Amino acid metabolism > biosynthesis > pyruvate family > alanine > alanine aminotransferase (1):
- TPR.G8711

Identifier: 4.1.3.1
Parent bin: Amino acid metabolism > biosynthesis > pyruvate family
Child terms with annotated genes: Amino acid metabolism > biosynthesis > pyruvate family > alanine > alanine aminotransferase (1)
